# Cell cycle organisation > DNA replication > telomere replication > telomerase ribonucleoprotein complex > associated TERT:POT-interacting component ARM

Organism: Hordeum vulgare
Source: MapMan bin assignment (PLAZA 5.0)

Genes assigned to this bin (1):
- Horvu_MOREX_6H01G481000

Identifier: 13.2.5.1.3
Parent bin: Cell cycle organisation > DNA replication > telomere replication > telomerase ribonucleoprotein complex
